# Ribosome - Labrenzia sp. THAF35
KEGG pathway labt03010
Organism: Labrenzia sp. THAF35 (Prokaryotes > Bacteria > Alphaproteobacteria > Labrenzia)
The steps and any description are KEGG's general ones. This genome's genes are matched to them by orthology.
Class: Genetic Information Processing > Translation

[Genes]
FIU93_05100: 16S ribosomal RNA [K01977]
FIU93_09150: 16S ribosomal RNA [K01977]
FIU93_09550: 16S ribosomal RNA [K01977]
FIU93_05085: 23S ribosomal RNA [K01980]
FIU93_09165: 23S ribosomal RNA [K01980]
FIU93_09565: 23S ribosomal RNA [K01980]
FIU93_05080: 5S ribosomal RNA [K01985]
FIU93_09170: 5S ribosomal RNA [K01985]
FIU93_09570: 5S ribosomal RNA [K01985]
rpsA (FIU93_03140): 30S ribosomal protein S1 [K02945]
rpsB2 (FIU93_19490): 30S ribosomal protein S2 [K02967]
rpsC (FIU93_18480): 30S ribosomal protein S3 [K02982]
rpsD (FIU93_16550): 30S ribosomal protein S4 [K02986]
rpsE (FIU93_18535): 30S ribosomal protein S5 [K02988]
rpsF (FIU93_23895): 30S ribosomal protein S6 [K02990]
rpsG (FIU93_18430): 30S ribosomal protein S7 [K02992]
rpsH (FIU93_18520): 30S ribosomal protein S8 [K02994]
rpsI (FIU93_22160): 30S ribosomal protein S9 [K02996]
rpsJ (FIU93_18445): 30S ribosomal protein S10 [K02946]
rpsK (FIU93_18565): 30S ribosomal protein S11 [K02948]
rpsL (FIU93_18425): 30S ribosomal protein S12 [K02950]
rpsM (FIU93_18560): 30S ribosomal protein S13 [K02952]
rpsN (FIU93_18515): 30S ribosomal protein S14 [K02954]
rpsO (FIU93_03905): 30S ribosomal protein S15 [K02956]
rpsP (FIU93_06030): 30S ribosomal protein S16 [K02959]
rpsQ (FIU93_18495): 30S ribosomal protein S17 [K02961]
rpsR (FIU93_23900): 30S ribosomal protein S18 [K02963]
rpsS (FIU93_18470): 30S ribosomal protein S19 [K02965]
rpsT (FIU93_04085): 30S ribosomal protein S20 [K02968]
rpsU (FIU93_10265): 30S ribosomal protein S21 [K02970]
rplA (FIU93_18395): 50S ribosomal protein L1 [K02863]
rplB (FIU93_18465): 50S ribosomal protein L2 [K02886]
rplC (FIU93_18450): 50S ribosomal protein L3 [K02906]
rplD (FIU93_18455): 50S ribosomal protein L4 [K02926]
rplE (FIU93_18510): 50S ribosomal protein L5 [K02931]
rplF (FIU93_18525): 50S ribosomal protein L6 [K02933]
rplI (FIU93_23905): 50S ribosomal protein L9 [K02939]
rplJ (FIU93_18400): 50S ribosomal protein L10 [K02864]
rplK (FIU93_18390): 50S ribosomal protein L11 [K02867]
rplL (FIU93_18405): 50S ribosomal protein L7/L12 [K02935]
rplM (FIU93_22165): 50S ribosomal protein L13 [K02871]
rplN (FIU93_18500): 50S ribosomal protein L14 [K02874]
rplO (FIU93_18545): 50S ribosomal protein L15 [K02876]
rplP (FIU93_18485): 50S ribosomal protein L16 [K02878]
rplQ (FIU93_18575): 50S ribosomal protein L17 [K02879]
rplR (FIU93_18530): 50S ribosomal protein L18 [K02881]
rplS (FIU93_06050): 50S ribosomal protein L19 [K02884]
rplT (FIU93_06670): 50S ribosomal protein L20 [K02887]
rplU (FIU93_27490): 50S ribosomal protein L21 [K02888]
rplV (FIU93_18475): 50S ribosomal protein L22 [K02890]
rplW (FIU93_18460): 50S ribosomal protein L23 [K02892]
rplX (FIU93_18505): 50S ribosomal protein L24 [K02895]
rplY (FIU93_12995): 50S ribosomal protein L25 [K02897]
rpmA (FIU93_27485): 50S ribosomal protein L27 [K02899]
rpmB (FIU93_08210): 50S ribosomal protein L28 [K02902]
rpmC (FIU93_18490): 50S ribosomal protein L29 [K02904]
rpmD (FIU93_18540): 50S ribosomal protein L30 [K02907]
rpmE (FIU93_10320): 50S ribosomal protein L31 [K02909]
rpmF (FIU93_06580): 50S ribosomal protein L32 [K02911]
rpmG (FIU93_23460): 50S ribosomal protein L33 [K02913]
rpmI (FIU93_06675): 50S ribosomal protein L35 [K02916]
rpmJ (FIU93_10170): 50S ribosomal protein L36 [K02919]
